# APLP1
Organism: Callithrix jacchus

Receptors in cell-cell communication lists:
1. CNTN3: listed by ConnectomeDB2025; inferred from the human pair; PMID 34958801
2. CNTN4: listed by ConnectomeDB2025; inferred from the human pair; PMID 34958801
3. CNTN5: listed by ConnectomeDB2025; inferred from the human pair; PMID 34958801